A KEGG organism pathway
Organism: Janibacter limosus (Prokaryotes > Bacteria > Actinomycetota > Janibacter)
Projected from a reference pathway through KEGG orthologs, so not all of it need apply to this organism.
Only part of this genome's gene assignments is listed here.

## Reactions
Chorismate <=> Isochorismate (R01717, EC 5.4.4.2). Catalysed by menaquinone-specific isochorismate synthase: EXU32_12660.

This pathway is Biosynthesis of siderophore group nonribosomal peptides - Janibacter limosus.
KEGG pathway jli01053
Class: Metabolism > Metabolism of terpenoids and polyketides
